Pathway: Vitamin B6 metabolism - Psychrobacter cryohalolentis
KEGG pathway pcr00750
Organism: Psychrobacter cryohalolentis (Prokaryotes > Bacteria > other Gammaproteobacteria > Psychrobacter)
Projected from a reference pathway through KEGG orthologs, so not all of it need apply to this organism.
Class: Metabolism > Metabolism of cofactors and vitamins

Pyridoxal phosphate biosynthesis, erythrose-4P => pyridoxal-P (module M00124, partly present):
1. D-Erythrose 4-phosphate <=> 4-Phospho-D-erythronate. Reaction R01825. No gene is listed for this step.
2. 4-Phospho-D-erythronate <=> 2-Oxo-3-hydroxy-4-phosphobutanoate. 4-Phospho-D-erythronate + NAD+ <=> 2-Oxo-3-hydroxy-4-phosphobutanoate + NADH + H+ (R04210, EC 1.1.1.290). Catalysed by erythronate-4-phosphate dehydrogenase: Pcryo_0298.
3. 2-Oxo-3-hydroxy-4-phosphobutanoate <=> O-Phospho-4-hydroxy-L-threonine. O-Phospho-4-hydroxy-L-threonine + 2-Oxoglutarate <=> 2-Oxo-3-hydroxy-4-phosphobutanoate + L-Glutamate (R05085, EC 2.6.1.52). Catalysed by phosphoserine aminotransferase: Pcryo_1434.
4. O-Phospho-4-hydroxy-L-threonine => 2-Amino-3-oxo-4-phosphonooxybutyrate. O-Phospho-4-hydroxy-L-threonine + NAD+ <=> 2-Amino-3-oxo-4-phosphonooxybutyrate + NADH + H+ (R05681, EC 1.1.1.262). Catalysed by 4-hydroxythreonine-4-phosphate dehydrogenase: Pcryo_1458.
5. 2-Amino-3-oxo-4-phosphonooxybutyrate => 3-Amino-2-oxopropyl phosphate. 2-Amino-3-oxo-4-phosphonooxybutyrate <=> 3-Amino-2-oxopropyl phosphate + CO2 (R07406, EC 1.1.1.262). Catalysed by 4-hydroxythreonine-4-phosphate dehydrogenase: Pcryo_1458.
6. 3-Amino-2-oxopropyl phosphate => Pyridoxine phosphate. 3-Amino-2-oxopropyl phosphate + 1-Deoxy-D-xylulose 5-phosphate <=> Pyridoxine phosphate + Orthophosphate + 2 H2O (R05838, EC 2.6.99.2). Catalysed by pyridoxine 5-phosphate synthase: Pcryo_0370.
7. Pyridoxine phosphate => Pyridoxal phosphate. Pyridoxine phosphate + Oxygen <=> Hydrogen peroxide + Pyridoxal phosphate (R00278, EC 1.4.3.5). Catalysed by pyridoxamine 5'-phosphate oxidase: Pcryo_1007.

Further reactions:
- O-Phospho-4-hydroxy-L-threonine => 4-Hydroxy-L-threonine. O-Phospho-4-hydroxy-L-threonine + H2O <=> 4-Hydroxy-L-threonine + Orthophosphate (R05086, EC 4.2.3.1). Catalysed by threonine synthase: Pcryo_2465.
- Pyridoxine <=> Pyridoxal. Pyridoxine + Oxygen <=> Pyridoxal + Hydrogen peroxide (R01711, EC 1.4.3.5). Catalysed by pyridoxamine 5'-phosphate oxidase: Pcryo_1007.
- Pyridoxamine phosphate => Pyridoxal phosphate. Pyridoxamine phosphate + H2O + Oxygen <=> Pyridoxal phosphate + Ammonia + Hydrogen peroxide (R00277, EC 1.4.3.5). Catalysed by pyridoxamine 5'-phosphate oxidase: Pcryo_1007.
- Pyridoxamine <=> Pyridoxal. Pyridoxamine + H2O + Oxygen <=> Pyridoxal + Ammonia + Hydrogen peroxide (R01710, EC 1.4.3.5). Catalysed by pyridoxamine 5'-phosphate oxidase: Pcryo_1007.
